Organism: Saccharomyces cerevisiae x Saccharomyces kudriavzevii VIN7. Proteins placed by automatic annotation (unreviewed entries).

Sub-pathway: L-homoserine from L-aspartate
Step 2 of 3: aspartate-semialdehyde dehydrogenase (EC 1.2.1.11). Genes: VIN7_0872 (H0GDI0)
  L-aspartate 4-semialdehyde + phosphate + NADP(+) = 4-phospho-L-aspartate + NADPH + H(+) [RHEA:24284]
Step 3 of 3: homoserine dehydrogenase (EC 1.1.1.3). Genes: VIN7_2788 (H0GIY1), VIN7_8154 (H0GX70)
  L-homoserine + NADP(+) = L-aspartate 4-semialdehyde + NADPH + H(+) [RHEA:15761]

Not placed at a step:
Other members. Genes: VIN7_1377 (H0GF74), VIN7_6736 (H0GTZ1)

Pathway: L-methionine biosynthesis via de novo pathway (amino-acid biosynthesis) in Saccharomyces cerevisiae x Saccharomyces kudriavzevii VIN7.
